Organism: Streptomyces botrytidirepellens. Proteins placed by automatic annotation (unreviewed entries).

Sub-pathway: heme O from protoheme
Step 1 of 1: heme o synthase (EC 2.5.1.141). Genes: ctaB (EEJ42_09985, A0A3M8WNP9)
  heme b + (2E,6E)-farnesyl diphosphate + H2O = Fe(II)-heme o + diphosphate [RHEA:28070]

Pathway: heme O biosynthesis (porphyrin-containing compound metabolism) in Streptomyces botrytidirepellens.
